4-aminobutyrate degradation II

Organism: Listeria monocytogenes 10403S
Source: 10403s_RastCyc 1.0.2.1
This pathway was predicted computationally in this organism.

Steps:
1. 4-aminobutanoate + 2-oxoglutarate => succinate semialdehyde + L-glutamate (EC 2.6.1.19; GABATRANSAM-RXN)
   enzyme: GABA aminotransferase, encoded by argD (LMRG_01379); evidence: PMID 23064337
2. succinate semialdehyde + NADP+ + H2O => succinate + NADPH + 2 H+ (EC 1.2.1.79; SUCCSEMIALDDEHYDROG-RXN)
   no enzyme is linked to this step in the database

Genes (2): argD, gabD

Identifier: PWY-6537
Pathway class: 4-Aminobutanoate Degradation
Evidence: computational
